Xylene degradation - Secundilactobacillus paracollinoides
KEGG pathway lpd00622
Organism: Secundilactobacillus paracollinoides (Prokaryotes > Bacteria > Bacilli > Secundilactobacillus)
Genes are placed on KEGG's reference pathway by orthology. The organism may not use every step.
Class: Metabolism > Xenobiotics biodegradation and metabolism

## Reactions
4-Methylbenzyl alcohol => p-Tolualdehyde. 4-Methylbenzyl alcohol + NAD+ <=> p-Tolualdehyde + NADH + H+ (R05282, EC 1.1.1.90). Catalysed by aryl-alcohol dehydrogenase: AYR62_03650, AYR62_05330.
2-Methylbenzyl alcohol => 2-Methylbenzaldehyde. 2-Methylbenzyl alcohol + NAD+ <=> 2-Methylbenzaldehyde + NADH + H+ (R05348, EC 1.1.1.90). Catalysed by aryl-alcohol dehydrogenase: AYR62_03650, AYR62_05330.
3-Methylbenzyl alcohol => 3-Methylbenzaldehyde. 3-Methylbenzyl alcohol + NAD+ <=> 3-Methylbenzaldehyde + NADH + H+ (R05347, EC 1.1.1.90). Catalysed by aryl-alcohol dehydrogenase: AYR62_03650, AYR62_05330.
2-Hydroxy-5-methyl-cis,cis-muconate <=> 2-Oxo-5-methyl-cis-muconate (R05389, EC 5.3.2.6). Catalysed by 4-oxalocrotonate tautomerase: AYR62_06590.
